A KEGG organism pathway
Organism: Demequina sp. TMPB413 (Prokaryotes > Bacteria > Actinomycetota > Demequina)
Genes are placed on KEGG's reference pathway by orthology. The organism may not use every step.

Reaction sequence 1 (genes listed for only part of it):
Step 1: Pyruvate => (R)-2-Methylmalate. Reaction R07399. No gene is listed for this step.
Step 2: (R)-2-Methylmalate <=> 2-Methylmaleate. (R)-2-Methylmalate <=> 2-Methylmaleate + H2O (R03896, EC 4.2.1.35). Catalysed by 3-isopropylmalate/(R)-2-methylmalate dehydratase large subunit: leuC (LGT36_002520); 3-isopropylmalate/(R)-2-methylmalate dehydratase small subunit: leuD (LGT36_002525).
Step 3: 2-Methylmaleate <=> D-erythro-3-Methylmalate. 2-Methylmaleate + H2O <=> D-erythro-3-Methylmalate (R03898, EC 4.2.1.35). Catalysed by 3-isopropylmalate/(R)-2-methylmalate dehydratase large subunit: leuC; 3-isopropylmalate/(R)-2-methylmalate dehydratase small subunit: leuD.
Step 4: D-erythro-3-Methylmalate <=> 2-Oxobutanoate. 2-Oxobutanoate + CO2 + NADH + H+ <=> D-erythro-3-Methylmalate + NAD+ (R00994, EC 1.1.1.85). Catalysed by 3-isopropylmalate dehydrogenase: LGT36_002225.

Further reactions:
- Pyruvate => (S)-2-Acetolactate. (S)-2-Acetolactate + CO2 <=> 2 Pyruvate (R00226, EC 2.2.1.6). Catalysed by acetolactate synthase I/II/III large subunit: LGT36_002210; acetolactate synthase I/III small subunit: ilvN (LGT36_002215).
- Itaconate <=> Itaconyl-CoA. ATP + Itaconate + CoA <=> ADP + Orthophosphate + Itaconyl-CoA (R02404, EC 6.2.1.5). Catalysed by succinyl-CoA synthetase alpha subunit: sucD (LGT36_000685); succinyl-CoA synthetase beta subunit: sucC (LGT36_000680).

This pathway is C5-Branched dibasic acid metabolism - Demequina sp. TMPB413.
KEGG pathway dem00660
Class: Metabolism > Carbohydrate metabolism
